MapMan bin: Phytohormone action > signalling peptides > NCRP (non-cysteine-rich-peptide) category > IDL-peptide activity > IDA/IDL-peptide receptor (HAESA)
Species: Daucus carota
Database: MapMan bin assignment (PLAZA 5.0)
Identifier: 11.10.1.5.2
Parent bin: Phytohormone action > signalling peptides > NCRP (non-cysteine-rich-peptide) category > IDL-peptide activity

Genes assigned to this bin (4):
- DCAR_000358
- DCAR_004040
- DCAR_013036
- DCAR_021458
